Chromatin organisation > DNA methylation > ROS1-mediated DNA demethylation > methylcytosine-specific DNA glycosylase (ROS1)
Ananas comosus, MapMan bin assignment (PLAZA 5.0)

Identifier: 12.5.3.1
Parent bin: Chromatin organisation > DNA methylation > ROS1-mediated DNA demethylation

Genes assigned to this bin (2):
- Aco018501
- Aco018808
